mTORC1-mediated signalling

Organism: Schizosaccharomyces pombe
Source: Reactome R-SPO-166208

Inferred computationally, by protein orthology, from the curated human pathway; names of forms and residue numbers follow that pathway's proteins.

Part of: MTOR signalling

References, PMID: 25184042, 22795129, 18439900, 22980980, 18411301, 24529380, 24529379, 20381137, 14651849, 18497260, 24337580, 17712357, 12766776, 17613433, 23641065, 22500797

Steps (the source gives no order):

Step 1: Phosphorylation of Ribosomal protein S6 by activated S6K1
Equation: 5 ATP + rps602 → 5 ADP + phospho-rps602
Takes place in: cytosol
Enzyme or catalyst: p-T389/412-S6K1, protein serine/threonine kinase activity (EC 2.7.11.-)
Where:
  phospho-rps602: with O-phospho-L-serine at 235, O-phospho-L-serine at 236, O-phospho-L-serine at 240, O-phospho-L-serine at 244, O-phospho-L-serine at 247
  p-T389/412-S6K1 = any of p-T389-RPS6KB1-2 (psk1), p-T412-RPS6KB1-1 (psk1)
  p-T389-RPS6KB1-2 (psk1): with O-phospho-L-threonine at 389
  p-T412-RPS6KB1-1 (psk1): with O-phospho-L-threonine at 412
References, PMID: 15809305

Step 2: Phosphorylation and activation of eIF4G by activated S6K1
Equation: tif471 + 3 ATP → 3 ADP + phospho-tif471
Takes place in: cytosol
Enzyme or catalyst: p-T389/412-S6K1, protein serine/threonine kinase activity (EC 2.7.11.-)
Where:
  phospho-tif471: with O-phospho-L-serine at 1147, O-phospho-L-serine at 1185, O-phospho-L-serine at 1231
References, PMID: 10654941, 15314020

Step 3: Phosphorylation and activation of eIF4B by activated S6K1
Equation: sce3(1-611) + ATP → ADP + phospho-sce3
Takes place in: cytosol
Enzyme or catalyst: p-T389/412-S6K1, protein serine/threonine kinase activity (EC 2.7.11.-)
Where:
  phospho-sce3: with O-phospho-L-serine at 422
References, PMID: 15314020

Step 4: FKBP1A binds sirolimus
Equation: fkh1 + AY-22989 → FKBP1A:sirolimus
Takes place in: cytosol
Where:
  AY-22989 = sirolimus [Guide to Pharmacology:6031]
  FKBP1A:sirolimus = complex of fkh1, AY-22989
References, PMID: 12742462, 9721431, 1715244

Genes (5): fkh1, psk1, rps602, sce3, tif471